A KEGG organism pathway
Organism: Fulvivirga ligni (Prokaryotes > Bacteria > Bacteroidota > Fulvivirga)
Projected from a reference pathway through KEGG orthologs, so not all of it need apply to this organism.

[Reactions]
- L-Aspartate => 4-Phospho-L-aspartate. ATP + L-Aspartate <=> ADP + 4-Phospho-L-aspartate (R00480, EC 2.7.2.4). Catalysed by aspartate kinase: LVD16_01315, LVD16_07565; bifunctional aspartokinase / homoserine dehydrogenase 1: thrA (LVD16_02700).
- Sulfate => Adenylyl sulfate. ATP + Sulfate <=> Diphosphate + Adenylyl sulfate (R00529, EC 2.7.7.4). Catalysed by sulfate adenylyltransferase subunit 1: cysN (LVD16_05460); sulfate adenylyltransferase subunit 2: cysD (LVD16_05455).
- Pyruvate + L-Aspartate 4-semialdehyde => (2S,4S)-4-Hydroxy-2,3,4,5-tetrahydrodipicolinate. L-Aspartate 4-semialdehyde + Pyruvate <=> (2S,4S)-4-Hydroxy-2,3,4,5-tetrahydrodipicolinate + H2O (R10147, EC 4.3.3.7). Catalysed by 4-hydroxy-tetrahydrodipicolinate synthase: dapA (LVD16_13360).
- (2S,4S)-4-Hydroxy-2,3,4,5-tetrahydrodipicolinate => 2,3,4,5-Tetrahydrodipicolinate. 2,3,4,5-Tetrahydrodipicolinate + NAD+ + H2O <=> (2S,4S)-4-Hydroxy-2,3,4,5-tetrahydrodipicolinate + NADH + H+ (R04198, EC 1.17.1.8). Catalysed by 4-hydroxy-tetrahydrodipicolinate reductase: dapB (LVD16_19465).
- (2S,4S)-4-Hydroxy-2,3,4,5-tetrahydrodipicolinate => 2,3,4,5-Tetrahydrodipicolinate. 2,3,4,5-Tetrahydrodipicolinate + NADP+ + H2O <=> (2S,4S)-4-Hydroxy-2,3,4,5-tetrahydrodipicolinate + NADPH + H+ (R04199, EC 1.17.1.8). Catalysed by 4-hydroxy-tetrahydrodipicolinate reductase: dapB.

[Other genes on the map]
- LVD16_04165: aspartate-semialdehyde dehydrogenase [K00133; EC 1.2.1.11]

This pathway is Monobactam biosynthesis - Fulvivirga ligni.
KEGG pathway flw00261
Class: Metabolism > Biosynthesis of other secondary metabolites
